Pectin degradation in Aquimarina algiphila

Class: Glycan metabolism. Proteins placed by automatic annotation (unreviewed entries).

Sub-pathway: 2-dehydro-3-deoxy-D-gluconate from pectin
Step 4 of 5: 5-dehydro-4-deoxy-D-glucuronate isomerase (EC 5.3.1.17). Genes: kduI (FOF46_12980, A0A554VK18), kduI (FOF46_02930, A0A554VQI4)
  5-dehydro-4-deoxy-D-glucuronate = 3-deoxy-D-glycero-2,5-hexodiulosonate [RHEA:23896]
